ferulate and sinapate biosynthesis

Organism: Solanum lycopersicum
Source: LycoCyc Gramene table (computationally predicted pathway/genome database)

Identifier: PWY-5168
Pathway class: Cinnamate Biosynthesis
Linked pathways: sinapaldehyde -> phenylpropanoid biosynthesis; coniferaldehyde -> phenylpropanoid biosynthesis; sinapate -> sinapate ester biosynthesis
Evidence in the reference record: experimental
References: PMID 11960740, 14503002, 8972602, 11429408, 11967091, 12381722, 15161961, 10430877, 10468559, 14729911, 9721273

Summary (from the reference record of this pathway):
General background: The formation of the free hydroxycinnamic acids such as caffeate, ferulate and sinapate has long been thought to derive through a series of hydroxylation and methylation reactions at the phenolic ring of cinnamic acid (free phenylpropanoid acid biosynthesis). However, intensive research directed towards the biosynthesis of phenylpropanoids has led to a significant change of the layout and interconnectivity of this central pathway (phenylpropanoid biosynthesis) giving rise to the biosynthesis of a vast variety of major secondary metabolites such as flavonoids, lignins, lignans, stilbenes and aurones [PMID 11960740] [PMID 14503002]. The discovery of new enzymes involved in the metabolic sequence of phenyplpropanoids caused the revision of the pathway generating ferulate and sinapate (this pathway) which constitute precursors for e.g. hydroxycinnamic esters (sinapate ester biosynthesis) the main secondary metabolites found in the mustard family [PMID 8972602]. About the pathway: The main stream in the phenylpropanoid pathway has been demonstrated to lead from p-coumarate to the various monolignols via coumaroyl-CoA and coniferyl aldehyde as the main branching intermediates (phenylpropanoid biosynthesis). The phenylpropanoid 3-hydroxylation resulting in the formation of 3,4-hydroxylated phenylpropanoids and their further metabolization has been shown to involve hydroxycinnamoyl-CoA esters as substrates [PMID 11429408] [PMID 11967091] [PMID 12381722] [PMID 15161961] whereas 5-hydroxylation and 5-methylation occur on the level of hydroxycinnamaldehydes and/or hydroxycinnamyl alcohols [PMID 10468559] [PMID 10430877]. The formation of the free phenylpropanoid acids ferulate and sinapate is catalyzed via the oxidation of the corresponding cinnamaldehydes as proposed earlier [PMID 10468559]. The gene (REF1) encoding the enzyme catalyzing the reaction, i.e. cinnamaldehyde dehydrogenase was characterized in Arabidopsis thaliana [PMID 14729911] and shown to possess both coniferyl aldehyde- and sinapyl aldehyde dehydrogenase activity. This enzymatic activity has been found earlier in bacteria where coniferyl aldehyde was converted to ferulate [PMID 9721273].

Reaction steps:
1. H+ + coniferaldehyde + NADPH + dioxygen => 5-hydroxy-coniferaldehyde + NADP+ + H2O (EC 1.14.13; RXN-1142)
   no enzyme is linked to this step in the database
2. S-adenosyl-L-methionine + 5-hydroxy-coniferaldehyde => H+ + S-adenosyl-L-homocysteine + sinapaldehyde (EC 2.1.1.68; RXN-1143)
   enzyme: flavonol 3'-O-methyltransferase, encoded by SGN-U582403, SGN-U588825, SGN-U574682, SGN-U570023, SGN-U588826, SGN-U572294
   enzyme: Caffeic acid 3-O-methyltransferase 1, encoded by SGN-U565623
3. sinapaldehyde + NADP+ + H2O => 2 H+ + sinapate + NADPH (EC 1.2.1; RXN-8014)
   enzyme: coniferyl-aldehyde dehydrogenase, encoded by SGN-U572155, SGN-U572156
4. coniferaldehyde + NAD(P)+ + H2O => ferulate + NAD(P)H + 2 H+ (EC 1.2.1.68; RXN-1241)
   enzyme: coniferyl-aldehyde dehydrogenase, encoded by SGN-U572155, SGN-U572156

Genes (9): SGN-U582403, SGN-U588825, SGN-U574682, SGN-U570023, SGN-U588826, SGN-U565623, SGN-U572294, SGN-U572155, SGN-U572156
